One subsystem of AGORA2 Clostridium botulinum A3 str Loch Maree, a genome-scale metabolic model of Clostridium botulinum A3 str Loch Maree, version 2.01: 3 reactions and 4 genes.

reaction | equation | compartment | EC | gene rule | PMID
Diphosphomevalonate Decarboxylase, Cytosol | (R)-5-Diphosphomevalonate + ATP -> ADP + Carbon dioxide + Isopentenyl diphosphate + hydrogenphosphate | cytosol | - | WP_012342361.1 | -
Isopentenyl-Diphosphate D-Isomerase | Isopentenyl diphosphate <-> Dimethylallyl diphosphate | cytosol | 5.3.3.2 | WP_012343523.1 | -
(2E,6E)-farnesyl-diphosphate diphosphate-lyase(alpha-farnesene-forming) | Farnesyl diphosphate <-> alpha-Farnesene + Diphosphate | cytosol | - | WP_012342875.1 or CLK_RS15025 | -

Genes: WP_012342361.1, WP_012342875.1, CLK_RS15025, WP_012343523.1

Subsystem: Squalene and cholesterol synthesis